Protoheme biosynthesis in Tautonia sociabilis

Class: Porphyrin-containing compound metabolism. Proteins placed by automatic annotation (unreviewed entries).

Sub-pathway: protoheme from protoporphyrin-IX
Step 1 of 1: protoporphyrin ferrochelatase (EC 4.98.1.1); coproporphyrin ferrochelatase (EC 4.99.1.9). Genes: hemH (TsocGM_11640, A0A432MKQ4)
  heme b + 2 H(+) = protoporphyrin IX + Fe(2+) [RHEA:22584]
  Fe-coproporphyrin III + 2 H(+) = coproporphyrin III + Fe(2+) [RHEA:49572]

Not placed at a step:
Member: coproporphyrinogen III oxidase (coproporphyrin-forming) (EC 1.3.3.15). Genes: hemG (TsocGM_15540, A0A432MHE4)
  coproporphyrinogen III + 3 O2 = coproporphyrin III + 3 H2O2 [RHEA:43436]
